A KEGG organism pathway
Organism: Pseudoblastomonas marina (Prokaryotes > Bacteria > Alphaproteobacteria > Pseudoblastomonas)
The steps and any description are KEGG's general ones. This genome's genes are matched to them by orthology.

## Reaction sequence 1
1. D-Fructose 6-phosphate <=> D-Mannose 6-phosphate. D-Mannose 6-phosphate <=> D-Fructose 6-phosphate (R00772, EC 5.3.1.8). Catalysed by mannose-6-phosphate isomerase: T8S45_01225; mannose-1-phosphate guanylyltransferase / mannose-6-phosphate isomerase: T8S45_01220.
2. D-Mannose 6-phosphate <=> D-Mannose 1-phosphate (R01818, EC 5.4.2.8). Catalysed by phosphomannomutase: T8S45_11090.
3. D-Mannose 1-phosphate => GDP-mannose. GTP + D-Mannose 1-phosphate <=> Diphosphate + GDP-mannose (R00885, EC 2.7.7.13). Catalysed by mannose-1-phosphate guanylyltransferase / mannose-6-phosphate isomerase: T8S45_01220.

## Further reactions
* GDP-4-dehydro-6-deoxy-D-mannose => GDP-L-fucose. GDP-L-fucose + NADP+ <=> GDP-4-dehydro-6-deoxy-D-mannose + NADPH + H+ (R05692, EC 1.1.1.271). Catalysed by GDP-L-fucose synthase: T8S45_11510.
* D-Fructose 1,6-bisphosphate => D-Fructose 6-phosphate. D-Fructose 1,6-bisphosphate + H2O <=> D-Fructose 6-phosphate + Orthophosphate (R00762, EC 3.1.3.11). Catalysed by fructose-1,6-bisphosphatase II / sedoheptulose-1,7-bisphosphatase: glpX (T8S45_11035).
* D-Fructose 1,6-bisphosphate <=> D-Glyceraldehyde 3-phosphate. D-Fructose 1,6-bisphosphate <=> Glycerone phosphate + D-Glyceraldehyde 3-phosphate (R01068, EC 4.1.2.13). Catalysed by fructose-bisphosphate aldolase, class I: T8S45_04610.
* D-Glyceraldehyde 3-phosphate <=> Glycerone phosphate (R01015, EC 5.3.1.1). Catalysed by triosephosphate isomerase (TIM): tpiA (T8S45_03890).
* D-Fructose 1-phosphate <=> Glycerone phosphate + D-Glyceraldehyde (R02568, EC 4.1.2.13). Catalysed by fructose-bisphosphate aldolase, class I: T8S45_04610.
* D-Mannose => D-Mannose 6-phosphate. Protein N(pi)-phospho-L-histidine + D-Mannose <=> Protein histidine + D-Mannose 6-phosphate (R02630, EC 2.7.1.191). Catalysed by mannose PTS system EIIA component: T8S45_02065.
* D-Allose 6-phosphate <=> D-Allulose 6-phosphate (R09030, EC 5.3.1.6). Catalysed by ribose 5-phosphate isomerase B: rpiB (T8S45_05190).

The pathway described above: Fructose and mannose metabolism - Pseudoblastomonas marina
KEGG pathway bmaa00051
Class: Metabolism > Carbohydrate metabolism

## Modules complete in this genome
* GDP-Man biosynthesis, Fru-6P => GDP-Man (M01000)
